Thymidylate biosynthesis in Loigolactobacillus backii TMW 1.1989

Genome GCF_001663675.1 (Bacilli); 4 of 7 orthologous groups present.

- NrdD, Anaerobic ribonucleoside-triphosphate reductase (COG1328; EC 1.1.98.6): AYR53_RS03270 (WP_068225881.1, 731 aa)
- Dut, dUTP pyrophosphatase (dUTPase) (COG0756; EC 3.6.1.23): AYR53_RS06545 (WP_178378338.1, 179 aa)
- ThyA, Thymidylate synthase (COG0207; EC 2.1.1.45): AYR53_RS09480 (WP_068281275.1, 315 aa)
- Tmk, Thymidylate kinase (COG0125; EC 2.7.4.9): AYR53_RS06780 (WP_068223097.1, 214 aa)
Not found in this genome: Dcd (COG0717), Dut2 (COG4508), ThyX (COG1351)
